Organism: Inhella inkyongensis. Proteins placed by automatic annotation (unreviewed entries).

Sub-pathway: (S)-tetrahydrodipicolinate from L-aspartate
Step 1 of 4: aspartate kinase (EC 2.7.2.4). Genes: HNQ51_001181 (A0A840S385)
  L-aspartate + ATP = 4-phospho-L-aspartate + ADP [RHEA:23776]
Step 2 of 4: aspartate-semialdehyde dehydrogenase (EC 1.2.1.11). Genes: asd (HNQ51_002780, A0A840SAE0), asd (HNQ51_002880, A0A840SAP2)
  L-aspartate 4-semialdehyde + phosphate + NADP(+) = 4-phospho-L-aspartate + NADPH + H(+) [RHEA:24284]
Step 3 of 4: 4-hydroxy-tetrahydrodipicolinate synthase (EC 4.3.3.7). Genes: dapA (HNQ51_001323, A0A840S6C9)
  L-aspartate 4-semialdehyde + pyruvate = (2S,4S)-4-hydroxy-2,3,4,5-tetrahydrodipicolinate + H2O + H(+) [RHEA:34171]
Step 4 of 4: 4-hydroxy-tetrahydrodipicolinate reductase (EC 1.17.1.8). Genes: dapB (HNQ51_000317, A0A840S2E7)
  (S)-2,3,4,5-tetrahydrodipicolinate + NADP(+) + H2O = (2S,4S)-4-hydroxy-2,3,4,5-tetrahydrodipicolinate + NADPH + H(+) [RHEA:35331]
  (S)-2,3,4,5-tetrahydrodipicolinate + NAD(+) + H2O = (2S,4S)-4-hydroxy-2,3,4,5-tetrahydrodipicolinate + NADH + H(+) [RHEA:35323]

Sub-pathway: LL-2,6-diaminopimelate from (S)-tetrahydrodipicolinate (succinylase route)
Step 1 of 3: 2,3,4,5-tetrahydropyridine-2,6-dicarboxylate N-succinyltransferase (EC 2.3.1.117). Genes: dapD (HNQ51_002851, A0A840S7E9)
  (S)-2,3,4,5-tetrahydrodipicolinate + succinyl-CoA + H2O = (S)-2-succinylamino-6-oxoheptanedioate + CoA [RHEA:17325]
Step 3 of 3: succinyl-diaminopimelate desuccinylase (EC 3.5.1.18). Genes: dapE (HNQ51_002853, A0A840S9R8)
  N-succinyl-(2S,6S)-2,6-diaminopimelate + H2O = (2S,6S)-2,6-diaminopimelate + succinate [RHEA:22608]

Sub-pathway: DL-2,6-diaminopimelate from LL-2,6-diaminopimelate
Step 1 of 1: diaminopimelate epimerase (EC 5.1.1.7). Genes: dapF (HNQ51_003698, A0A840S9Q0)
  (2S,6S)-2,6-diaminopimelate = meso-2,6-diaminopimelate [RHEA:15393]

Sub-pathway: L-lysine from DL-2,6-diaminopimelate
Step 1 of 1: diaminopimelate decarboxylase (EC 4.1.1.20). Genes: lysA (HNQ51_001579, A0A840S1U2)
  meso-2,6-diaminopimelate + H(+) = L-lysine + CO2 [RHEA:15101]

Pathway: L-lysine biosynthesis via DAP pathway (amino-acid biosynthesis) in Inhella inkyongensis.
